Organism: Streptomyces swartbergensis. Proteins placed by automatic annotation (unreviewed entries).

Member: D-alanine--D-alanine ligase (EC 6.3.2.4). Genes: ddl (CA983_22760, A0A243S0D4)
  2 D-alanine + ATP = D-alanyl-D-alanine + ADP + phosphate + H(+) [RHEA:11224]
Member: UDP-N-acetylmuramate dehydrogenase (EC 1.3.1.98). Genes: murB (CA983_24080, A0A243RZU1)
  UDP-N-acetyl-alpha-D-muramate + NADP(+) = UDP-N-acetyl-3-O-(1-carboxyvinyl)-alpha-D-glucosamine + NADPH + H(+) [RHEA:12248]
Member: UDP-N-acetylmuramoyl-L-alanine--D-glutamate ligase (EC 6.3.2.9). Genes: murD (CA983_22390, A0A243S0K6)
  UDP-N-acetyl-alpha-D-muramoyl-L-alanine + D-glutamate + ATP = UDP-N-acetyl-alpha-D-muramoyl-L-alanyl-D-glutamate + ADP + phosphate + H(+) [RHEA:16429]
Member: UDP-N-acetylglucosamine 1-carboxyvinyltransferase (EC 2.5.1.7). Genes: murA (CA983_21025, A0A243S197)
  phosphoenolpyruvate + UDP-N-acetyl-alpha-D-glucosamine = UDP-N-acetyl-3-O-(1-carboxyvinyl)-alpha-D-glucosamine + phosphate [RHEA:18681]
Member: UDP-N-acetylmuramate--L-alanine ligase (EC 6.3.2.8). Genes: murC (CA983_38220, A0A243RCA5)
  UDP-N-acetyl-alpha-D-muramate + L-alanine + ATP = UDP-N-acetyl-alpha-D-muramoyl-L-alanine + ADP + phosphate + H(+) [RHEA:23372]
Member: UDP-N-acetylmuramoyl-L-alanyl-D-glutamate--2,6-diaminopimelate ligase (EC 6.3.2.13). Genes: murE (CA983_22375, A0A243S0M0)
  UDP-N-acetyl-alpha-D-muramoyl-L-alanyl-D-glutamate + meso-2,6-diaminopimelate + ATP = UDP-N-acetyl-alpha-D-muramoyl-L-alanyl-gamma-D-glutamyl-meso-2,6-diaminopimelate + ADP + phosphate + H(+) [RHEA:23676]
Member: UDP-N-acetylmuramoyl-tripeptide--D-alanyl-D-alanine ligase (EC 6.3.2.10). Genes: murF (CA983_22380, A0A243S2E4)
  D-alanyl-D-alanine + UDP-N-acetyl-alpha-D-muramoyl-L-alanyl-gamma-D-glutamyl-meso-2,6-diaminopimelate + ATP = UDP-N-acetyl-alpha-D-muramoyl-L-alanyl-gamma-D-glutamyl-meso-2,6-diaminopimeloyl-D-alanyl-D-alanine + ADP + phosphate + H(+) [RHEA:28374]
Member: phospho-N-acetylmuramoyl-pentapeptide-transferase (EC 2.7.8.13). Genes: mraY (CA983_22385, A0A243S0P6)
  UDP-N-acetyl-alpha-D-muramoyl-L-alanyl-gamma-D-glutamyl-meso-2,6-diaminopimeloyl-D-alanyl-D-alanine + di-trans,octa-cis-undecaprenyl phosphate = di-trans,octa-cis-undecaprenyl diphospho-N-acetyl-alpha-D-muramoyl-L-alanyl-D-glutamyl-meso-2,6-diaminopimeloyl-D-alanyl-D-alanine + UMP [RHEA:28386]
Member: undecaprenyldiphospho-muramoylpentapeptide beta-N-acetylglucosaminyltransferase (EC 2.4.1.227). Genes: murG (CA983_22400, A0A243S0L6), murG (CA983_04710, A0A243S9P2)
  di-trans,octa-cis-undecaprenyl diphospho-N-acetyl-alpha-D-muramoyl-L-alanyl-D-glutamyl-meso-2,6-diaminopimeloyl-D-alanyl-D-alanine + UDP-N-acetyl-alpha-D-glucosamine = di-trans,octa-cis-undecaprenyl diphospho-[N-acetyl-alpha-D-glucosaminyl-(1->4)]-N-acetyl-alpha-D-muramoyl-L-alanyl-D-glutamyl-meso-2,6-diaminopimeloyl-D-alanyl-D-alanine + UDP + H(+) [RHEA:31227]
Member: lipid II isoglutaminyl synthase (glutamine-hydrolyzing) (EC 6.3.5.13); glutaminase (EC 3.5.1.2). Genes: gatD (CA983_02485, A0A243SCJ1)
  beta-D-GlcNAc-(1->4)-Mur2Ac(oyl-L-Ala-gamma-D-Glu-L-Lys-D-Ala-D-Ala)-di-trans,octa-cis-undecaprenyl diphosphate + L-glutamine + ATP + H2O = beta-D-GlcNAc-(1->4)-Mur2Ac(oyl-L-Ala-D-isoglutaminyl-L-Lys-D-Ala-D-Ala)-di-trans,octa-cis-undecaprenyl diphosphate + L-glutamate + ADP + phosphate + H(+) [RHEA:57928]
  L-glutamine + H2O = L-glutamate + NH4(+) [RHEA:15889]
Member: lipid II isoglutaminyl synthase (glutamine-hydrolyzing) (EC 6.3.5.13). Genes: murT (CA983_02480, A0A243SAV4)
  beta-D-GlcNAc-(1->4)-Mur2Ac(oyl-L-Ala-gamma-D-Glu-L-Lys-D-Ala-D-Ala)-di-trans,octa-cis-undecaprenyl diphosphate + L-glutamine + ATP + H2O = beta-D-GlcNAc-(1->4)-Mur2Ac(oyl-L-Ala-D-isoglutaminyl-L-Lys-D-Ala-D-Ala)-di-trans,octa-cis-undecaprenyl diphosphate + L-glutamate + ADP + phosphate + H(+) [RHEA:57928]
  beta-D-GlcNAc-(1->4)-Mur2Ac(oyl-L-Ala-gamma-D-O-P-Glu-L-Lys-D-Ala-D-Ala)-di-trans,octa-cis-undecaprenyl diphosphate + NH4(+) = beta-D-GlcNAc-(1->4)-Mur2Ac(oyl-L-Ala-D-isoglutaminyl-L-Lys-D-Ala-D-Ala)-di-trans,octa-cis-undecaprenyl diphosphate + phosphate + H(+) [RHEA:57932]
  beta-D-GlcNAc-(1->4)-Mur2Ac(oyl-L-Ala-gamma-D-Glu-L-Lys-D-Ala-D-Ala)-di-trans,octa-cis-undecaprenyl diphosphate + ATP = beta-D-GlcNAc-(1->4)-Mur2Ac(oyl-L-Ala-gamma-D-O-P-Glu-L-Lys-D-Ala-D-Ala)-di-trans,octa-cis-undecaprenyl diphosphate + ADP [RHEA:59488]
Other members. Genes: CA983_42420 (A0A243QNA8), CA983_35760 (A0A243RGS0), CA983_34185 (A0A243RJF4), CA983_34190 (A0A243RJF5), CA983_30235 (A0A243RRL9), CA983_19275 (A0A243S1Z9), CA983_13460 (A0A243S576), CA983_11510 (A0A243S654), CA983_10580 (A0A243S8N0)

Pathway: peptidoglycan biosynthesis (cell wall biogenesis) in Streptomyces swartbergensis.
